Alpha-ribazole biosynthesis in Chlorobium limicola

Class: Nucleoside biosynthesis. Proteins placed by automatic annotation (unreviewed entries).

Sub-pathway: alpha-ribazole from 5,6-dimethylbenzimidazole
Step 1 of 2: nicotinate-nucleotide--dimethylbenzimidazole phosphoribosyltransferase (EC 2.4.2.21). Genes: cobT (ASB62_08150, A0A117MJS8)
  5,6-dimethylbenzimidazole + nicotinate beta-D-ribonucleotide = alpha-ribazole 5'-phosphate + nicotinate + H(+) [RHEA:11196]
